A KEGG organism pathway
Organism: Microbacterium neungamense (Prokaryotes > Bacteria > Actinomycetota > Microbacterium)
Projected from a reference pathway through KEGG orthologs, so not all of it need apply to this organism.

## Reactions
  Dolichyl phosphate D-mannose + [Protein]-L-serine <=> Dolichyl phosphate + G13027 (R07620, EC 2.4.1.109). Catalysed by dolichyl-phosphate-mannose-protein mannosyltransferase: JSY13_09010.

Name of this pathway: Other types of O-glycan biosynthesis - Microbacterium neungamense
KEGG pathway mnf00514
Class: Metabolism > Glycan biosynthesis and metabolism

O-linked glycosylation is the attachment of monosaccharides to the hydroxyl groups of amino acids, mostly serine and threonine, and is found in eukaryotes, archaea and bacteria. O-glycans exhibit diverse types of modifications where the innermost monosaccharide is N-acetylgalactosamine (map00512), mannose in mammals (map00515), and others (this map) including N-acetylglucosamine, fucose, glucose, galactose, mannose in yeast and arabinose in plants.
